# Bacterial secretion system - Microbacterium albipurpureum
KEGG pathway malp03070
Organism: Microbacterium albipurpureum (Prokaryotes > Bacteria > Actinomycetota > Microbacterium)
Genes are placed on KEGG's reference pathway by orthology. The organism may not use every step.
Class: Environmental Information Processing > Membrane transport

Gram-negative bacteria secrete a wide range of proteins whose functions include biogenesis of organelles, such as pilli and flagella, nutrient acquisition, virulence, and efflux of drugs and other toxins. Six distinct secretion systems have been shown to mediate protein export through the inner and outer membranes of Gram-negative bacteria. These pathways are highly conserved throughout the Gram-negative bacterial species. In Gram-positive bacteria, secreted proteins are commonly translocated across the single membrane by the Sec pathway or the two-arginine (Tat) pathway.

Genes:
  secD (QSU92_16835): (GenBank) protein translocase subunit SecD [K03072]
  secF (QSU92_16840): (GenBank) protein translocase subunit SecF [K03074]
  secE (QSU92_03835): (GenBank) preprotein translocase subunit SecE [K03073]
  secG (QSU92_16205): (GenBank) preprotein translocase subunit SecG [K03075]
  secY (QSU92_11525): (GenBank) preprotein translocase subunit SecY [K03076]
  QSU92_16830: preprotein translocase subunit YajC [K03210]
  yidC (QSU92_04650): (GenBank) membrane protein insertase YidC [K03217]
  yidC (QSU92_09330): (GenBank) membrane protein insertase YidC [K03217]
  secA (QSU92_14465): (GenBank) preprotein translocase subunit SecA [K03070; EC 7.4.2.8]
  ftsY (QSU92_00690): (GenBank) signal recognition particle-docking protein FtsY [K03110]
  ffh (QSU92_00660): (GenBank) signal recognition particle protein [K03106; EC 3.6.5.4]
  tatA (QSU92_16535): (GenBank) twin-arginine translocase TatA/TatE family subunit [K03116]
  QSU92_01585: Sec-independent protein translocase TatB [K03117]
  tatC (QSU92_16540): (GenBank) twin-arginine translocase subunit TatC [K03118]
